Organism: Mycobacterium uberis. Proteins placed by automatic annotation (unreviewed entries).

Sub-pathway: L-tryptophan from chorismate
Step 1 of 5: anthranilate synthase (EC 4.1.3.27). Genes: trpE (MUBE_01580, A0A3E1HM48)
  chorismate + L-glutamine = anthranilate + pyruvate + L-glutamate + H(+) [RHEA:21732]
Step 2 of 5: anthranilate phosphoribosyltransferase (EC 2.4.2.18). Genes: trpD (MUBE_11810, A0A3E1HEU6)
  N-(5-phospho-beta-D-ribosyl)anthranilate + diphosphate = 5-phospho-alpha-D-ribose 1-diphosphate + anthranilate [RHEA:11768]
Step 3 of 5: phosphoribosylanthranilate isomerase (EC 5.3.1.24); 1-(5-phosphoribosyl)-5-[(5-phosphoribosylamino)methylideneamino]imidazole-4-carboxamide isomerase (EC 5.3.1.16). Genes: priA (MUBE_01545, A0A3E1HLI0)
  N-(5-phospho-beta-D-ribosyl)anthranilate = 1-(2-carboxyphenylamino)-1-deoxy-D-ribulose 5-phosphate [RHEA:21540]
  1-(5-phospho-beta-D-ribosyl)-5-[(5-phospho-beta-D-ribosylamino)methylideneamino]imidazole-4-carboxamide = 5-[(5-phospho-1-deoxy-D-ribulos-1-ylimino)methylamino]-1-(5-phospho-beta-D-ribosyl)imidazole-4-carboxamide [RHEA:15469]
Step 4 of 5: indole-3-glycerol-phosphate synthase (EC 4.1.1.48). Genes: trpC (MUBE_01590, A0A3E1HLM2)
  1-(2-carboxyphenylamino)-1-deoxy-D-ribulose 5-phosphate + H(+) = (1S,2R)-1-C-(indol-3-yl)glycerol 3-phosphate + CO2 + H2O [RHEA:23476]
Step 5 of 5: tryptophan synthase (EC 4.2.1.20). Genes: trpA (MUBE_01600, A0A3E1HLJ3), trpB (MUBE_01595, A0A3E1HLT0)
  (1S,2R)-1-C-(indol-3-yl)glycerol 3-phosphate + L-serine = D-glyceraldehyde 3-phosphate + L-tryptophan + H2O [RHEA:10532]

Pathway: L-tryptophan biosynthesis (amino-acid biosynthesis) in Mycobacterium uberis.
